XMP biosynthesis via salvage pathway in Paenibacillus uliginis N3/975

Class: Purine metabolism. Proteins placed by automatic annotation (unreviewed entries).

Sub-pathway: XMP from xanthine
Step 1 of 1: xanthine phosphoribosyltransferase (EC 2.4.2.22). Genes: xpt (SAMN05661091_1597, A0A1X7H2S2), xpt (SAMN05661091_5326, A0A1X7HRH9)
  XMP + diphosphate = xanthine + 5-phospho-alpha-D-ribose 1-diphosphate [RHEA:10800]
